# Redox homeostasis > ascorbate-based redox regulation > ascorbate metabolism > L-galactose biosynthesis pathway > phosphomannose isomerase (PMI)

Organism: Beta vulgaris subsp. vulgaris
Source: MapMan bin assignment (MapMan store resource 534)

Genes assigned to this bin (1):
- bv2_026950_awmz

Identifier: 10.5.8.1.1
Parent bin: Redox homeostasis > ascorbate-based redox regulation > ascorbate metabolism > L-galactose biosynthesis pathway
